Arginine and proline metabolism in Turicibacter sanguinis ERR2230131
Subsystem of AGORA2 Turicibacter sanguinis ERR2230131, a genome-scale metabolic model of Turicibacter sanguinis ERR2230131, version 2.01. It holds 10 reactions and 10 genes.

- 5-Deoxyadenosine + Water => 5-deoxyribose + Adenine in the cytosol. 5-deoxyadenosine nuclosidase, no gene assigned.
- N(2)-acetyl-L-ornithine + 2-Oxoglutarate <=> 2-acetamido-5-oxopentanoate + L-glutamate in the cytosol. acetylornithine transaminase (EC 2.6.1.11), encoded by ERR2230131.contigs.RAST.CDS.1894.
- S-Adenosyl-L-methionine + proton => S-Adenosylmethioninamine + Carbon dioxide in the cytosol. Adenosylmethionine Decarboxylase (EC 4.1.1.50), encoded by ERR2230131.contigs.RAST.CDS.642.
- L-arginine + proton => agmatinium(2+) + Carbon dioxide in the cytosol. arginine decarboxylase (EC 4.1.1.19), encoded by ERR2230131.contigs.RAST.CDS.641.
- agmatinium(2+) + Water => Putrescine + Urea in the cytosol. agmatinase (EC 3.5.3.11), encoded by ERR2230131.contigs.RAST.CDS.644.
- 2-Oxoglutarate + erythro-4-hydroxy-L-glutamate(1-) => 4-hydroxy-2-oxoglutarate(2-) + L-glutamate in the cytosol. L-Erythro-4-Hydroxyglutamate:2-Oxoglutarate Aminotransferase (EC 2.6.1.1), encoded by ERR2230131.contigs.RAST.CDS.853 or ERR2230131.contigs.RAST.CDS.2667.
- 4-hydroxy-2-oxoglutarate(2-) <=> glyoxylate + Pyruvate in the cytosol. 2-dehydro-3-deoxy-phosphogluconate aldolase (EC 4.1.2.14), encoded by ERR2230131.contigs.RAST.CDS.623 and ERR2230131.contigs.RAST.CDS.623.
- 5-Methylthioadenosine + Water => 5-Methylthio-D-ribose + Adenine in the cytosol. methylthioadenosine nucleosidase (EC 3.2.2.16), encoded by (ERR2230131.contigs.RAST.CDS.331 or ERR2230131.contigs.RAST.CDS.2050) and (ERR2230131.contigs.RAST.CDS.2050 or ERR2230131.contigs.RAST.CDS.331).
- Nicotinamide adenine dinucleotide phosphate + L-proline <=> 1-Pyrroline-5-carboxylate + 2 proton + Nicotinamide adenine dinucleotide phosphate - reduced in the cytosol. L-ProlineNADP+ 5-oxidoreductase (EC 1.5.1.2), encoded by ERR2230131.contigs.RAST.CDS.1707.
- Nicotinamide adenine dinucleotide + L-proline => 1-Pyrroline-5-carboxylate + 2 proton + Nicotinamide adenine dinucleotide - reduced in the cytosol. L-ProlineNAD+ 5-Oxidoreductase (EC 1.5.1.2, 1.5.99.8), encoded by ERR2230131.contigs.RAST.CDS.1707.